A KEGG organism pathway
Organism: Segatella copri (Prokaryotes > Bacteria > Bacteroidota > Segatella)
Derived from the reference map by orthology, which does not show that the pathway is active here.
Only part of this genome's gene assignments is listed here.

Reactions
  Diglucosyldiacylglycerol => Glycerophosphoglycoglycerolipid. Phosphatidylglycerol + Diglucosyldiacylglycerol <=> 1,2-Diacyl-sn-glycerol + Glycerophosphoglycoglycerolipid (R05081, EC 2.7.8.20). Catalysed by lipoteichoic acid synthase: LK433_02680.
  Digalactosyl-diacylglycerol => 1,2-Diacyl-3-beta-D-galactosyl-sn-glycerol. Digalactosyl-diacylglycerol + H2O <=> 1,2-Diacyl-3-beta-D-galactosyl-sn-glycerol + D-Galactose (R04470, EC 3.2.1.22). Catalysed by alpha-galactosidase: LK433_00825.
  alpha-Kojibiosyldiacylglycerol => Glycerophosphoglycoglycerolipid. Phosphatidylglycerol + alpha-Kojibiosyldiacylglycerol <=> 1,2-Diacyl-sn-glycerol + Glycerophosphoglycoglycerolipid (R10849, EC 2.7.8.20). Catalysed by lipoteichoic acid synthase: LK433_02680.

This pathway is Glycerolipid metabolism - Segatella copri.
KEGG pathway pcoi00561
Class: Metabolism > Lipid metabolism
